Organism: Arabidopsis halleri
Source: AhalleriCyc enzyme list, placed on PMN pathways by enzyme name (computationally predicted pathway/genome database)

Reaction steps:
1. 2 superoxide + 2 H+ => hydrogen peroxide + dioxygen (EC 1.15.1.1; location: periplasm (sensu Gram-negative Bacteria), cytosol)
   enzyme: superoxide dismutase, encoded by Ah6G25150, Ah6G19780, Ah4G12280, Ah1G09400, Ah7G16110, Ah3G09870, Ah3G12020, Ah5G26960, Ah8G14920
2. 2 hydrogen peroxide => 2 H2O + dioxygen (EC 1.11.1.6, 1.11.1.21; location: periplasm (sensu Gram-negative Bacteria), cytosol)
   enzyme: catalase, encoded by Ah7G03800, Ah1G23860, Ah1G23870

Genes (12): Ah6G25150, Ah6G19780, Ah4G12280, Ah1G09400, Ah7G16110, Ah3G09870, Ah3G12020, Ah5G26960, Ah8G14920, Ah7G03800, Ah1G23860, Ah1G23870

The pathway described above is: superoxide radicals degradation

Identifier: DETOX1-PWY
Synonyms: removal of superoxide radicals
Pathway class: Reactive Oxygen Species Degradation
Part of: reactive oxygen species degradation
Evidence in the reference record: experimental

Summary (from the reference record of this pathway):
General background: All organisms living in an aerobic environment are exposed to reactive oxygen species (ROS) that are formed through metabolic processes and various environmental stresses such as drought, air pollutants, UV light and high light intensities, chilling temperatures and external chemicals [PMID 11997379]. ROS such as superoxide- and hydroxyl radicals as well as hydrogen peroxide can cause significant damage to cell organelles accommodating vital metabolic processes such as photosynthesis and respiration. Plants have developed a defense system to face oxidative stress and scavenge oxidative radicals in form of enzymes that can detoxify ROS, such as superoxide dismutase (SOD) and catalase (CAT) (this pathway). Active oxygen species are produced during the beta-oxidation of fatty acids or as a result of photorespiration [PMID 8819328]. Arabidopsis thaliana, a member of the mustard family (oilseed plants) stores energy reserves preliminary as lipids that undergo β-oxidation during germination. As a result of that metabolic process H2O2 is produced which is detoxified by catalase. Superoxide radicals are by-products of any electron chain operating in plant cells which are disposed by superoxide dismutase. As a result ROS can be found in any compartment of the cell and plants have developed small gene families encoding for SOD and CAT that are operating in the various cell compartments [PMID 9765550] [PMID 9214587]. About the pathway: SOD's represent the first line of defense against ROS converting superoxide radicals to hydrogen peroxide and water. SOD's are differentiated with regard to their metal cofactor. There are iron-dependent, manganese-dependent and copper/zinc-dependent SOD's found in plants which differ not only by their metal cofactor but also by their subcellular location. FeSOD's are located in chloroplasts and are regarded as the most ancient SOD group. MnSOD's are found in the mitochondrion and the peroxisome and are structurally very similar to FeSOD's. The last group, the Cu-ZnSOD's operates in chloroplasts, the cytosol and even extracellular space. They are structurally very different from the other two SOD groups because of the different electrical properties of copper in comparison to iron or manganese that caused a major structural change of the protein [PMID 11997379]. To date seven SOD's have been identified Arabidopsis, three of them iron-dependent, three having copper as metal cofactor and one manganese-dependent SOD [PMID 1731963] [PMID 2263641] [PMID 9765550]. It has been demonstrated that a copper-chaperone (AtCCS, At1g12520) is crucial for the activation of all three Cu/Zn-dependent SOD's in Arabdiopsis. The SOD holoenzyme usually constitutes either a homodimer or a homotetramer. However, the exact composition of the SOD's in Arabidopsis is currently not known and remains to be verified (here displayed as polypeptides). Catalase is second in the defense line against active oxygen converting hydrogen peroxide into water and oxygen. Three genes encoding subunits of catalase and at least 6 catalase isoenzymes have been identified in Arabidopsis so far [PMID 12232134] [PMID 9214587] [PMID 8819328] [PMID 8668130]. Besides their implication in detoxifying ROS, catalase is thought to play a role in the signal transduction pathway in plants leading to the development of SAR (systemic aquired resistance) [PMID 7953568]. The functional protein of catalase is a tetramer but the question whether it exists as homo- or heterotetramer of the corresponding subunits remains to be investigated.
